Glutathione metabolism in Stutzerimonas stutzeri A1501

Class: Sulfur metabolism. Proteins placed by automatic annotation (unreviewed entries).

Member: glutathione gamma-glutamate hydrolase (EC 3.4.19.13); gamma-glutamyltransferase (EC 2.3.2.2). Genes: PST_2869 (A4VNG4)
  glutathione + H2O = L-cysteinylglycine + L-glutamate [RHEA:28807]
  an N-terminal (5-L-glutamyl)-[peptide] + an alpha-amino acid = 5-L-glutamyl amino acid + an N-terminal L-alpha-aminoacyl-[peptide] [RHEA:23904]
  an S-substituted glutathione + H2O = an S-substituted L-cysteinylglycine + L-glutamate [RHEA:59468]
Member: glutathione gamma-glutamate hydrolase (EC 3.4.19.13); gamma-glutamyltransferase (EC 2.3.2.2). Genes: PST_4004 (A4VRM6)
  glutathione + H2O = L-cysteinylglycine + L-glutamate [RHEA:28807]
  an S-substituted glutathione + H2O = an S-substituted L-cysteinylglycine + L-glutamate [RHEA:59468]
  an N-terminal (5-L-glutamyl)-[peptide] + an alpha-amino acid = 5-L-glutamyl amino acid + an N-terminal L-alpha-aminoacyl-[peptide] [RHEA:23904]
